Pathway: Fatty acid biosynthesis - Raphidiopsis curvata
KEGG pathway rcs00061
Organism: Raphidiopsis curvata (Prokaryotes > Bacteria > Cyanobacteriota > Raphidiopsis)
Projected from a reference pathway through KEGG orthologs, so not all of it need apply to this organism.
Class: Metabolism > Lipid metabolism

Fatty acid biosynthesis, elongation (module M00083, complete in this genome)
1. Acetyl-[acyl-carrier protein] + Malonyl-[acyl-carrier protein] => Acetoacetyl-[acp]. Acetyl-[acyl-carrier protein] + Malonyl-[acyl-carrier protein] <=> Acetoacetyl-[acp] + CO2 + Acyl-carrier protein (R04355, EC 2.3.1.179). Catalysed by 3-oxoacyl-[acyl-carrier-protein] synthase II: NIES932_12720, NIES932_15570.
2. Acetoacetyl-[acp] <=> (3R)-3-Hydroxybutanoyl-[acyl-carrier protein]. (3R)-3-Hydroxybutanoyl-[acyl-carrier protein] + NADP+ <=> Acetoacetyl-[acp] + NADPH + H+ (R04533, EC 1.1.1.100). Catalysed by 3-oxoacyl-[acyl-carrier protein] reductase: NIES932_19520, NIES932_25570, NIES932_28530.
3. (3R)-3-Hydroxybutanoyl-[acyl-carrier protein] <=> But-2-enoyl-[acyl-carrier protein]. (3R)-3-Hydroxybutanoyl-[acyl-carrier protein] <=> But-2-enoyl-[acyl-carrier protein] + H2O (R04428, EC 4.2.1.59). Catalysed by 3-hydroxyacyl-[acyl-carrier-protein] dehydratase: NIES932_09580.
4. But-2-enoyl-[acyl-carrier protein] <=> Butyryl-[acp]. Butyryl-[acp] + NAD+ <=> But-2-enoyl-[acyl-carrier protein] + NADH + H+ (R04429, EC 1.3.1.9). Catalysed by enoyl-[acyl-carrier protein] reductase I: NIES932_00460. Alternatively: Butyryl-[acp] + NADP+ <=> But-2-enoyl-[acyl-carrier protein] + NADPH + H+ (R04430, EC 1.3.1.10). Catalysed by enoyl-[acyl-carrier protein] reductase I: NIES932_00460.
5. Butyryl-[acp] + Malonyl-[acyl-carrier protein] => 3-Oxohexanoyl-[acp]. Butyryl-[acp] + Malonyl-[acyl-carrier protein] <=> 3-Oxohexanoyl-[acp] + CO2 + Acyl-carrier protein (R04952, EC 2.3.1.179). Catalysed by 3-oxoacyl-[acyl-carrier-protein] synthase II: NIES932_12720, NIES932_15570.
6. 3-Oxohexanoyl-[acp] <=> (3R)-3-Hydroxyhexanoyl-[acyl-carrier protein]. (3R)-3-Hydroxyhexanoyl-[acyl-carrier protein] + NADP+ <=> 3-Oxohexanoyl-[acp] + NADPH + H+ (R04953, EC 1.1.1.100). Catalysed by 3-oxoacyl-[acyl-carrier protein] reductase: NIES932_19520, NIES932_25570, NIES932_28530.
7. (3R)-3-Hydroxyhexanoyl-[acyl-carrier protein] <=> trans-Hex-2-enoyl-[acp]. (3R)-3-Hydroxyhexanoyl-[acyl-carrier protein] <=> trans-Hex-2-enoyl-[acp] + H2O (R04954, EC 4.2.1.59). Catalysed by 3-hydroxyacyl-[acyl-carrier-protein] dehydratase: NIES932_09580.
8. trans-Hex-2-enoyl-[acp] <=> Hexanoyl-[acp]. Hexanoyl-[acp] + NAD+ <=> trans-Hex-2-enoyl-[acp] + NADH + H+ (R04955, EC 1.3.1.9). Catalysed by enoyl-[acyl-carrier protein] reductase I: NIES932_00460. Alternatively: Hexanoyl-[acp] + NADP+ <=> trans-Hex-2-enoyl-[acp] + NADPH + H+ (R04956, EC 1.3.1.10). Catalysed by enoyl-[acyl-carrier protein] reductase I: NIES932_00460.
9. Hexanoyl-[acp] + Malonyl-[acyl-carrier protein] => 3-Oxooctanoyl-[acp]. Hexanoyl-[acp] + Malonyl-[acyl-carrier protein] <=> 3-Oxooctanoyl-[acp] + CO2 + Acyl-carrier protein (R04957, EC 2.3.1.179). Catalysed by 3-oxoacyl-[acyl-carrier-protein] synthase II: NIES932_12720, NIES932_15570.
10. 3-Oxooctanoyl-[acp] <=> (3R)-3-Hydroxyoctanoyl-[acyl-carrier protein]. (3R)-3-Hydroxyoctanoyl-[acyl-carrier protein] + NADP+ <=> 3-Oxooctanoyl-[acp] + NADPH + H+ (R04536, EC 1.1.1.100). Catalysed by 3-oxoacyl-[acyl-carrier protein] reductase: NIES932_19520, NIES932_25570, NIES932_28530.
11. (3R)-3-Hydroxyoctanoyl-[acyl-carrier protein] <=> trans-Oct-2-enoyl-[acp]. (3R)-3-Hydroxyoctanoyl-[acyl-carrier protein] <=> trans-Oct-2-enoyl-[acp] + H2O (R04537, EC 4.2.1.59). Catalysed by 3-hydroxyacyl-[acyl-carrier-protein] dehydratase: NIES932_09580.
12. trans-Oct-2-enoyl-[acp] <=> Octanoyl-[acp]. Octanoyl-[acp] + NAD+ <=> trans-Oct-2-enoyl-[acp] + NADH + H+ (R04958, EC 1.3.1.9). Catalysed by enoyl-[acyl-carrier protein] reductase I: NIES932_00460. Alternatively: Octanoyl-[acp] + NADP+ <=> trans-Oct-2-enoyl-[acp] + NADPH + H+ (R04959, EC 1.3.1.10). Catalysed by enoyl-[acyl-carrier protein] reductase I: NIES932_00460.
13. Octanoyl-[acp] + Malonyl-[acyl-carrier protein] => 3-Oxodecanoyl-[acp]. Octanoyl-[acp] + Malonyl-[acyl-carrier protein] <=> 3-Oxodecanoyl-[acp] + CO2 + Acyl-carrier protein (R04960, EC 2.3.1.179). Catalysed by 3-oxoacyl-[acyl-carrier-protein] synthase II: NIES932_12720, NIES932_15570.
14. 3-Oxodecanoyl-[acp] <=> (3R)-3-Hydroxydecanoyl-[acyl-carrier protein]. (3R)-3-Hydroxydecanoyl-[acyl-carrier protein] + NADP+ <=> 3-Oxodecanoyl-[acp] + NADPH (R04534, EC 1.1.1.100). Catalysed by 3-oxoacyl-[acyl-carrier protein] reductase: NIES932_19520, NIES932_25570, NIES932_28530.
15. (3R)-3-Hydroxydecanoyl-[acyl-carrier protein] <=> trans-Dec-2-enoyl-[acp]. (3R)-3-Hydroxydecanoyl-[acyl-carrier protein] <=> trans-Dec-2-enoyl-[acp] + H2O (R04535, EC 4.2.1.59). Catalysed by 3-hydroxyacyl-[acyl-carrier-protein] dehydratase: NIES932_09580.
16. trans-Dec-2-enoyl-[acp] <=> Decanoyl-[acp]. Decanoyl-[acp] + NAD+ <=> trans-Dec-2-enoyl-[acp] + NADH + H+ (R04961, EC 1.3.1.9). Catalysed by enoyl-[acyl-carrier protein] reductase I: NIES932_00460. Alternatively: Decanoyl-[acp] + NADP+ <=> trans-Dec-2-enoyl-[acp] + NADPH + H+ (R04962, EC 1.3.1.10). Catalysed by enoyl-[acyl-carrier protein] reductase I: NIES932_00460.
17. Decanoyl-[acp] + Malonyl-[acyl-carrier protein] => 3-Oxododecanoyl-[acp]. Decanoyl-[acp] + Malonyl-[acyl-carrier protein] <=> 3-Oxododecanoyl-[acp] + CO2 + Acyl-carrier protein (R04963, EC 2.3.1.179). Catalysed by 3-oxoacyl-[acyl-carrier-protein] synthase II: NIES932_12720, NIES932_15570.
18. 3-Oxododecanoyl-[acp] <=> (3R)-3-Hydroxydodecanoyl-[acyl-carrier protein]. (3R)-3-Hydroxydodecanoyl-[acyl-carrier protein] + NADP+ <=> 3-Oxododecanoyl-[acp] + NADPH + H+ (R04964, EC 1.1.1.100). Catalysed by 3-oxoacyl-[acyl-carrier protein] reductase: NIES932_19520, NIES932_25570, NIES932_28530.
19. (3R)-3-Hydroxydodecanoyl-[acyl-carrier protein] <=> trans-Dodec-2-enoyl-[acp]. (3R)-3-Hydroxydodecanoyl-[acyl-carrier protein] <=> trans-Dodec-2-enoyl-[acp] + H2O (R04965, EC 4.2.1.59). Catalysed by 3-hydroxyacyl-[acyl-carrier-protein] dehydratase: NIES932_09580.
20. trans-Dodec-2-enoyl-[acp] <=> Dodecanoyl-[acyl-carrier protein]. Dodecanoyl-[acyl-carrier protein] + NAD+ <=> trans-Dodec-2-enoyl-[acp] + NADH + H+ (R04724, EC 1.3.1.9). Catalysed by enoyl-[acyl-carrier protein] reductase I: NIES932_00460. Alternatively: Dodecanoyl-[acyl-carrier protein] + NADP+ <=> trans-Dodec-2-enoyl-[acp] + NADPH + H+ (R04725, EC 1.3.1.10). Catalysed by enoyl-[acyl-carrier protein] reductase I: NIES932_00460.
21. Dodecanoyl-[acyl-carrier protein] + Malonyl-[acyl-carrier protein] => 3-Oxotetradecanoyl-[acp]. Dodecanoyl-[acyl-carrier protein] + Malonyl-[acyl-carrier protein] <=> 3-Oxotetradecanoyl-[acp] + CO2 + Acyl-carrier protein (R04726, EC 2.3.1.179). Catalysed by 3-oxoacyl-[acyl-carrier-protein] synthase II: NIES932_12720, NIES932_15570.
22. 3-Oxotetradecanoyl-[acp] <=> (3R)-3-Hydroxytetradecanoyl-[acyl-carrier protein]. (3R)-3-Hydroxytetradecanoyl-[acyl-carrier protein] + NADP+ <=> 3-Oxotetradecanoyl-[acp] + NADPH + H+ (R04566, EC 1.1.1.100). Catalysed by 3-oxoacyl-[acyl-carrier protein] reductase: NIES932_19520, NIES932_25570, NIES932_28530.
23. (3R)-3-Hydroxytetradecanoyl-[acyl-carrier protein] <=> trans-Tetradec-2-enoyl-[acp]. (3R)-3-Hydroxytetradecanoyl-[acyl-carrier protein] <=> trans-Tetradec-2-enoyl-[acp] + H2O (R04568, EC 4.2.1.59). Catalysed by 3-hydroxyacyl-[acyl-carrier-protein] dehydratase: NIES932_09580.
24. trans-Tetradec-2-enoyl-[acp] <=> Tetradecanoyl-[acp]. Tetradecanoyl-[acp] + NAD+ <=> trans-Tetradec-2-enoyl-[acp] + NADH + H+ (R04966, EC 1.3.1.9). Catalysed by enoyl-[acyl-carrier protein] reductase I: NIES932_00460. Alternatively: Tetradecanoyl-[acp] + NADP+ <=> trans-Tetradec-2-enoyl-[acp] + NADPH + H+ (R04967, EC 1.3.1.10). Catalysed by enoyl-[acyl-carrier protein] reductase I: NIES932_00460.
25. Tetradecanoyl-[acp] + Malonyl-[acyl-carrier protein] => 3-Oxohexadecanoyl-[acp]. Tetradecanoyl-[acp] + Malonyl-[acyl-carrier protein] <=> 3-Oxohexadecanoyl-[acp] + CO2 + Acyl-carrier protein (R04968, EC 2.3.1.179). Catalysed by 3-oxoacyl-[acyl-carrier-protein] synthase II: NIES932_12720, NIES932_15570.
26. 3-Oxohexadecanoyl-[acp] <=> (3R)-3-Hydroxypalmitoyl-[acyl-carrier protein]. (3R)-3-Hydroxypalmitoyl-[acyl-carrier protein] + NADP+ <=> 3-Oxohexadecanoyl-[acp] + NADPH + H+ (R04543, EC 1.1.1.100). Catalysed by 3-oxoacyl-[acyl-carrier protein] reductase: NIES932_19520, NIES932_25570, NIES932_28530.
27. (3R)-3-Hydroxypalmitoyl-[acyl-carrier protein] <=> trans-Hexadec-2-enoyl-[acp]. (3R)-3-Hydroxypalmitoyl-[acyl-carrier protein] <=> trans-Hexadec-2-enoyl-[acp] + H2O (R04544, EC 4.2.1.59). Catalysed by 3-hydroxyacyl-[acyl-carrier-protein] dehydratase: NIES932_09580.
28. trans-Hexadec-2-enoyl-[acp] <=> Hexadecanoyl-[acp]. Hexadecanoyl-[acp] + NAD+ <=> trans-Hexadec-2-enoyl-[acp] + NADH + H+ (R04969, EC 1.3.1.9). Catalysed by enoyl-[acyl-carrier protein] reductase I: NIES932_00460. Alternatively: Hexadecanoyl-[acp] + NADP+ <=> trans-Hexadec-2-enoyl-[acp] + NADPH + H+ (R04970, EC 1.3.1.10). Catalysed by enoyl-[acyl-carrier protein] reductase I: NIES932_00460.

Fatty acid biosynthesis, initiation (module M00082, complete in this genome)
1. Acetyl-CoA <=> Malonyl-CoA. ATP + Acetyl-CoA + HCO3- <=> ADP + Orthophosphate + Malonyl-CoA (R00742, EC 6.4.1.2). Catalysed by acetyl-CoA carboxylase, biotin carboxylase subunit: accC (NIES932_22210); acetyl-CoA carboxylase carboxyl transferase subunit alpha: NIES932_03030; acetyl-CoA carboxylase carboxyl transferase subunit beta: NIES932_10620; acetyl-CoA carboxylase biotin carboxyl carrier protein: NIES932_15990.
2. Malonyl-CoA => Malonyl-[acyl-carrier protein]. Malonyl-CoA + Acyl-carrier protein <=> CoA + Malonyl-[acyl-carrier protein] (R01626, EC 2.3.1.39). Catalysed by [acyl-carrier-protein] S-malonyltransferase: NIES932_17450.
3. From the substrate of step 1: Acetyl-CoA => Acetyl-[acyl-carrier protein]. Reaction R01624. No gene is listed for this step.
4. Acetyl-[acyl-carrier protein] + Malonyl-[acyl-carrier protein] => Acetoacetyl-[acp]. Reaction R04355 (NIES932_12720, NIES932_15570), as in step 1 of module M00083.
  Alternative to steps 3-4: Acetyl-CoA + Malonyl-[acyl-carrier protein] => Acetoacetyl-[acp]. Acetyl-CoA + Malonyl-[acyl-carrier protein] <=> Acetoacetyl-[acp] + CoA + CO2 (R10707, EC 2.3.1.180). Catalysed by 3-oxoacyl-[acyl-carrier-protein] synthase III: NIES932_17440.

Further reactions
  Hexadecanoic acid => Palmitoyl-CoA. ATP + Hexadecanoic acid + CoA <=> AMP + Palmitoyl-CoA + Diphosphate (R01280, EC 6.2.1.3). Catalysed by long-chain-fatty-acid---CoA ligase: NIES932_02500.
  Acyl-[acyl-carrier protein] + Malonyl-[acyl-carrier protein] => 3-Oxoacyl-[acyl-carrier protein]. Acyl-[acyl-carrier protein] + Malonyl-[acyl-carrier protein] <=> 3-Oxoacyl-[acyl-carrier protein] + CO2 + Acyl-carrier protein (R02768, EC 2.3.1.179). Catalysed by 3-oxoacyl-[acyl-carrier-protein] synthase II: NIES932_12720, NIES932_15570.
  3-Oxoacyl-[acyl-carrier protein] <=> (3R)-3-Hydroxyacyl-[acyl-carrier protein]. (3R)-3-Hydroxyacyl-[acyl-carrier protein] + NADP+ <=> 3-Oxoacyl-[acyl-carrier protein] + NADPH + H+ (R02767, EC 1.1.1.100). Catalysed by 3-oxoacyl-[acyl-carrier protein] reductase: NIES932_19520, NIES932_25570, NIES932_28530.
  (3R)-3-Hydroxyacyl-[acyl-carrier protein] <=> trans-2,3-Dehydroacyl-[acyl-carrier protein]. (3R)-3-Hydroxyacyl-[acyl-carrier protein] <=> trans-2,3-Dehydroacyl-[acyl-carrier protein] + H2O (R10208, EC 4.2.1.59). Catalysed by 3-hydroxyacyl-[acyl-carrier-protein] dehydratase: NIES932_09580.
  trans-2,3-Dehydroacyl-[acyl-carrier protein] <=> Acyl-[acyl-carrier protein]. Acyl-[acyl-carrier protein] + NAD+ <=> trans-2,3-Dehydroacyl-[acyl-carrier protein] + NADH + H+ (R01403, EC 1.3.1.9). Catalysed by enoyl-[acyl-carrier protein] reductase I: NIES932_00460.
  trans-2,3-Dehydroacyl-[acyl-carrier protein] <=> Acyl-[acyl-carrier protein]. Acyl-[acyl-carrier protein] + NADP+ <=> trans-2,3-Dehydroacyl-[acyl-carrier protein] + NADPH + H+ (R01404, EC 1.3.1.10). Catalysed by enoyl-[acyl-carrier protein] reductase I: NIES932_00460.
  Hexadecanoyl-[acp] + Malonyl-[acyl-carrier protein] => 3-Oxostearoyl-[acp]. Hexadecanoyl-[acp] + Malonyl-[acyl-carrier protein] <=> 3-Oxostearoyl-[acp] + Acyl-carrier protein + CO2 (R07762, EC 2.3.1.179). Catalysed by 3-oxoacyl-[acyl-carrier-protein] synthase II: NIES932_12720, NIES932_15570.
  3-Oxostearoyl-[acp] <=> (3R)-3-Hydroxyoctadecanoyl-[acyl-carrier protein]. 3-Oxostearoyl-[acp] + NADPH + H+ <=> (3R)-3-Hydroxyoctadecanoyl-[acyl-carrier protein] + NADP+ (R07763, EC 1.1.1.100). Catalysed by 3-oxoacyl-[acyl-carrier protein] reductase: NIES932_19520, NIES932_25570, NIES932_28530.
  (3R)-3-Hydroxyoctadecanoyl-[acyl-carrier protein] <=> (2E)-Octadecenoyl-[acp]. (3R)-3-Hydroxyoctadecanoyl-[acyl-carrier protein] <=> (2E)-Octadecenoyl-[acp] + H2O (R07764, EC 2.3.1.-, 4.2.1.-). Catalysed by 3-hydroxyacyl-[acyl-carrier-protein] dehydratase: NIES932_09580.
  (2E)-Octadecenoyl-[acp] <=> Octadecanoyl-[acyl-carrier protein]. (2E)-Octadecenoyl-[acp] + NADH + H+ <=> Octadecanoyl-[acyl-carrier protein] + NAD+ (R07765, EC 1.3.1.9). Catalysed by enoyl-[acyl-carrier protein] reductase I: NIES932_00460.
  Long-chain fatty acid => Long-chain acyl-CoA. ATP + Long-chain fatty acid + CoA <=> AMP + Diphosphate + Long-chain acyl-CoA (R00390, EC 6.2.1.3). Catalysed by long-chain-fatty-acid---CoA ligase: NIES932_02500.

Other genes on the map
  NIES932_12710: acyl carrier protein [K02078]

Modules complete in this genome
  beta-Oxidation, acyl-CoA synthesis (M00086)
  Fatty acid biosynthesis, initiation (M00082)
  Fatty acid biosynthesis, elongation (M00083)
